Other glycan degradation - Shewanella litorisediminis
KEGG pathway slit00511
Organism: Shewanella litorisediminis (Prokaryotes > Bacteria > other Gammaproteobacteria > Shewanella)
The steps and any description are KEGG's general ones. This genome's genes are matched to them by orthology.
Class: Metabolism > Glycan biosynthesis and metabolism

Genes
  JQC75_04490: carbohydate-binding domain-containing protein [K12373; EC 3.2.1.52]
